AGORA2 Bacillus pseudomycoides 219298: Fatty acid synthesis (part 1 of 2)
Organism: Bacillus pseudomycoides 219298
145 reactions and 31 genes.

1. 2-methylpropionyl-ACPmalonyl-[acyl-carrier-protein] C-acyltransferase (decarboxylating) (3OAS2M3), EC 2.3.1.41
   2-methylpropionyl-ACP,isobutyryl-ACP + H+ + Malonyl-[acyl-carrier protein] → 4-methyl-3-oxo-pentanoyl-ACP + acyl carrier protein + CO2  (cytosol)
   Genes: (Bacillus_pseudomycoides_219298__.RAST.CDS.457 or Bacillus_pseudomycoides_219298__.RAST.CDS.3830) and (Bacillus_pseudomycoides_219298__.RAST.CDS.396 or Bacillus_pseudomycoides_219298__.RAST.CDS.5837 or Bacillus_pseudomycoides_219298__.RAST.CDS.3829)
   MetaNetX MNXR47568

2. 4-methyl-3-oxo-pentanoyl-ACPNADP+ oxidoreductase (3OAR4M5), EC 1.1.1.100
   4-methyl-3-oxo-pentanoyl-ACP + H+ + NADPH ⇌ 4-methyl-3-hydroxy-pentanoyl-ACP + NADP+  (cytosol)
   Genes: Bacillus_pseudomycoides_219298__.RAST.CDS.2961 or Bacillus_pseudomycoides_219298__.RAST.CDS.5238 or Bacillus_pseudomycoides_219298__.RAST.CDS.580 or Bacillus_pseudomycoides_219298__.RAST.CDS.997 or Bacillus_pseudomycoides_219298__.RAST.CDS.4693 or Bacillus_pseudomycoides_219298__.RAST.CDS.3755 or Bacillus_pseudomycoides_219298__.RAST.CDS.2086 or Bacillus_pseudomycoides_219298__.RAST.CDS.1790 or Bacillus_pseudomycoides_219298__.RAST.CDS.4592 or Bacillus_pseudomycoides_219298__.RAST.CDS.1178
   MetaNetX MNXR27684

3. 3-methylbutanoyl-ACPmalonyl-[acyl-carrier-protein] C-acyltransferase (decarboxylating) (3OAS3M4), EC 2.3.1.41
   3-methylbutanoyl-ACP,isovaleryl-ACP + H+ + Malonyl-[acyl-carrier protein] → 5-methyl-3-oxo-hexanoyl-ACP + acyl carrier protein + CO2  (cytosol)
   Genes: (Bacillus_pseudomycoides_219298__.RAST.CDS.5837 or Bacillus_pseudomycoides_219298__.RAST.CDS.396 or Bacillus_pseudomycoides_219298__.RAST.CDS.3829) and (Bacillus_pseudomycoides_219298__.RAST.CDS.3830 or Bacillus_pseudomycoides_219298__.RAST.CDS.457)
   MetaNetX MNXR47561

4. 5-methyl-3-oxo-hexanoyl-ACPNADP+ oxidoreductase (3OAR5M6), EC 1.1.1.100
   5-methyl-3-oxo-hexanoyl-ACP + H+ + NADPH ⇌ 5-methyl-3-hydroxy-hexanoyl-ACP + NADP+  (cytosol)
   Genes: Bacillus_pseudomycoides_219298__.RAST.CDS.1178 or Bacillus_pseudomycoides_219298__.RAST.CDS.4592 or Bacillus_pseudomycoides_219298__.RAST.CDS.1790 or Bacillus_pseudomycoides_219298__.RAST.CDS.2086 or Bacillus_pseudomycoides_219298__.RAST.CDS.3755 or Bacillus_pseudomycoides_219298__.RAST.CDS.4693 or Bacillus_pseudomycoides_219298__.RAST.CDS.997 or Bacillus_pseudomycoides_219298__.RAST.CDS.580 or Bacillus_pseudomycoides_219298__.RAST.CDS.5238 or Bacillus_pseudomycoides_219298__.RAST.CDS.2961
   MetaNetX MNXR27659

5. 5-methyl-3-hydroxy-hexanoyl-ACP hydro-lyase (3HAD5M6), EC 4.2.1.59
   5-methyl-3-hydroxy-hexanoyl-ACP → 5-methyl-trans-hex-2-enoyl-ACP + H2O  (cytosol)
   MetaNetX MNXR27660

6. 5mthex2eACP[c][e]:nad[c]P+ oxidoreductase (A-specific) (EAR5M6), EC 1.3.1.10
   5-methyl-trans-hex-2-enoyl-ACP + H+ + NADPH → 5-methyl-hexanoyl-ACP + NADP+  (cytosol)
   Genes: Bacillus_pseudomycoides_219298__.RAST.CDS.210
   MetaNetX MNXR27661

7. 5-methyl-hexanoyl-ACPmalonyl-[acyl-carrier-protein] C-acyltransferase (decarboxylating) (3OAS5M6), EC 2.3.1.41
   5-methyl-hexanoyl-ACP + H+ + Malonyl-[acyl-carrier protein] → 7-methyl-3-oxo-octanoyl-ACP + acyl carrier protein + CO2  (cytosol)
   Genes: (Bacillus_pseudomycoides_219298__.RAST.CDS.3829 or Bacillus_pseudomycoides_219298__.RAST.CDS.396 or Bacillus_pseudomycoides_219298__.RAST.CDS.5837) and (Bacillus_pseudomycoides_219298__.RAST.CDS.457 or Bacillus_pseudomycoides_219298__.RAST.CDS.3830)
   MetaNetX MNXR47562

8. 7-methyl-3-oxo-octanoyl-ACPNADP+ oxidoreductase (3OAR7M8), EC 1.1.1.100
   7-methyl-3-oxo-octanoyl-ACP + H+ + NADPH ⇌ 7-methyl-3-hydroxy-octanoyl-ACP + NADP+  (cytosol)
   Genes: Bacillus_pseudomycoides_219298__.RAST.CDS.1178 or Bacillus_pseudomycoides_219298__.RAST.CDS.4592 or Bacillus_pseudomycoides_219298__.RAST.CDS.1790 or Bacillus_pseudomycoides_219298__.RAST.CDS.2086 or Bacillus_pseudomycoides_219298__.RAST.CDS.4693 or Bacillus_pseudomycoides_219298__.RAST.CDS.3755 or Bacillus_pseudomycoides_219298__.RAST.CDS.997 or Bacillus_pseudomycoides_219298__.RAST.CDS.5238 or Bacillus_pseudomycoides_219298__.RAST.CDS.580 or Bacillus_pseudomycoides_219298__.RAST.CDS.2961
   MetaNetX MNXR27663

9. 7-methyl-3-hydroxy-octanoyl-ACP hydro-lyase (3HAD7M8), EC 4.2.1.59
   7-methyl-3-hydroxy-octanoyl-ACP → 7-methyl-trans-oct-2-enoyl-ACP + H2O  (cytosol)
   MetaNetX MNXR27664

10. 7mtoct2eACP[c][e]:nad[c]P+ oxidoreductase (A-specific) (EAR7M8), EC 1.3.1.10
   7-methyl-trans-oct-2-enoyl-ACP + H+ + NADPH → 7-methyl-octanoyl-ACP + NADP+  (cytosol)
   Genes: Bacillus_pseudomycoides_219298__.RAST.CDS.210
   MetaNetX MNXR27665

11. 7-methyl-octanoyl-ACPmalonyl-[acyl-carrier-protein] C-acyltransferase (decarboxylating) (3OAS7M8), EC 2.3.1.41
   7-methyl-octanoyl-ACP + H+ + Malonyl-[acyl-carrier protein] → 9-methyl-3-oxo-decanoyl-ACP + acyl carrier protein + CO2  (cytosol)
   Genes: (Bacillus_pseudomycoides_219298__.RAST.CDS.3830 or Bacillus_pseudomycoides_219298__.RAST.CDS.457) and (Bacillus_pseudomycoides_219298__.RAST.CDS.5837 or Bacillus_pseudomycoides_219298__.RAST.CDS.396 or Bacillus_pseudomycoides_219298__.RAST.CDS.3829)
   MetaNetX MNXR47563

12. 9-methyl-3-oxo-decanoyl-ACPNADP+ oxidoreductase (3OAR9M10), EC 1.1.1.100
   9-methyl-3-oxo-decanoyl-ACP + H+ + NADPH ⇌ 9-methyl-3-hydroxy-decanoyl-ACP + NADP+  (cytosol)
   Genes: Bacillus_pseudomycoides_219298__.RAST.CDS.2086 or Bacillus_pseudomycoides_219298__.RAST.CDS.1178 or Bacillus_pseudomycoides_219298__.RAST.CDS.4592 or Bacillus_pseudomycoides_219298__.RAST.CDS.1790 or Bacillus_pseudomycoides_219298__.RAST.CDS.2961 or Bacillus_pseudomycoides_219298__.RAST.CDS.4693 or Bacillus_pseudomycoides_219298__.RAST.CDS.3755 or Bacillus_pseudomycoides_219298__.RAST.CDS.997 or Bacillus_pseudomycoides_219298__.RAST.CDS.580 or Bacillus_pseudomycoides_219298__.RAST.CDS.5238
   MetaNetX MNXR27667

13. 9-methyl-3-hydroxy-decanoyl-ACP hydro-lyase (3HAD9M10), EC 4.2.1.59
   9-methyl-3-hydroxy-decanoyl-ACP → 9-methyl-trans-dec-2-enoyl-ACP + H2O  (cytosol)
   MetaNetX MNXR27668

14. 9mtdec2eACP[c][e]:nad[c]P+ oxidoreductase (A-specific (EAR9M10), EC 1.3.1.10
   9-methyl-trans-dec-2-enoyl-ACP + H+ + NADPH → 9-methyl-decanoyl-ACP + NADP+  (cytosol)
   Genes: Bacillus_pseudomycoides_219298__.RAST.CDS.210
   MetaNetX MNXR27669

15. 9-methyl-decanoyl-ACPmalonyl-[acyl-carrier-protein] C-acyltransferase (decarboxylating) (3OAS9M10), EC 2.3.1.41
   9-methyl-decanoyl-ACP + H+ + Malonyl-[acyl-carrier protein] → 11-methyl-3-oxo-dodecanoyl-ACP + acyl carrier protein + CO2  (cytosol)
   Genes: (Bacillus_pseudomycoides_219298__.RAST.CDS.396 or Bacillus_pseudomycoides_219298__.RAST.CDS.5837 or Bacillus_pseudomycoides_219298__.RAST.CDS.3829) and (Bacillus_pseudomycoides_219298__.RAST.CDS.457 or Bacillus_pseudomycoides_219298__.RAST.CDS.3830)
   MetaNetX MNXR47564

16. 11-methyl-3-oxo-dodecanoyl-ACPNADP+ oxidoreductase (3OAR11M12), EC 1.1.1.100
   11-methyl-3-oxo-dodecanoyl-ACP + H+ + NADPH ⇌ 11-methyl-3-hydroxy-dodecanoyl-ACP + NADP+  (cytosol)
   Genes: Bacillus_pseudomycoides_219298__.RAST.CDS.1790 or Bacillus_pseudomycoides_219298__.RAST.CDS.1178 or Bacillus_pseudomycoides_219298__.RAST.CDS.4592 or Bacillus_pseudomycoides_219298__.RAST.CDS.2086 or Bacillus_pseudomycoides_219298__.RAST.CDS.997 or Bacillus_pseudomycoides_219298__.RAST.CDS.5238 or Bacillus_pseudomycoides_219298__.RAST.CDS.580 or Bacillus_pseudomycoides_219298__.RAST.CDS.3755 or Bacillus_pseudomycoides_219298__.RAST.CDS.4693 or Bacillus_pseudomycoides_219298__.RAST.CDS.2961
   MetaNetX MNXR27671

17. 11-methyl-3-hydroxy-dodecanoyl-ACP hydro-lyase (3HAD11M12), EC 4.2.1.59
   11-methyl-3-hydroxy-dodecanoyl-ACP → 11-methyl-trans-dodec-2-enoyl-ACP + H2O  (cytosol)
   MetaNetX MNXR27672

18. 11mtddec2eACP[c][e]:nad[c]P+ oxidoreductase (A-specific) (EAR11M12), EC 1.3.1.10
   11-methyl-trans-dodec-2-enoyl-ACP + H+ + NADPH → 11-methyl-dodecanoyl-ACP + NADP+  (cytosol)
   Genes: Bacillus_pseudomycoides_219298__.RAST.CDS.210
   MetaNetX MNXR27673

19. 11-methyl-dodecanoyl-ACPmalonyl-[acyl-carrier-protein] C-acyltransferase (decarboxylating) (3OAS11M12), EC 2.3.1.41
   11-methyl-dodecanoyl-ACP + H+ + Malonyl-[acyl-carrier protein] → 13-methyl-3-oxo-tetra-decanoyl-ACP + acyl carrier protein + CO2  (cytosol)
   Genes: (Bacillus_pseudomycoides_219298__.RAST.CDS.457 or Bacillus_pseudomycoides_219298__.RAST.CDS.3830) and (Bacillus_pseudomycoides_219298__.RAST.CDS.396 or Bacillus_pseudomycoides_219298__.RAST.CDS.5837 or Bacillus_pseudomycoides_219298__.RAST.CDS.3829)
   MetaNetX MNXR47565

20. 13-methyl-3-oxo-tetra-decanoyl-ACPNADP+ oxidoreductase (3OAR13M14), EC 1.1.1.100
   13-methyl-3-oxo-tetra-decanoyl-ACP + H+ + NADPH ⇌ 13-methyl-3-hydroxy-tetra-decanoyl-ACP + NADP+  (cytosol)
   Genes: Bacillus_pseudomycoides_219298__.RAST.CDS.4693 or Bacillus_pseudomycoides_219298__.RAST.CDS.3755 or Bacillus_pseudomycoides_219298__.RAST.CDS.580 or Bacillus_pseudomycoides_219298__.RAST.CDS.5238 or Bacillus_pseudomycoides_219298__.RAST.CDS.997 or Bacillus_pseudomycoides_219298__.RAST.CDS.2961 or Bacillus_pseudomycoides_219298__.RAST.CDS.4592 or Bacillus_pseudomycoides_219298__.RAST.CDS.1178 or Bacillus_pseudomycoides_219298__.RAST.CDS.1790 or Bacillus_pseudomycoides_219298__.RAST.CDS.2086
   MetaNetX MNXR27675

21. 13-methyl-3-hydroxy-tetra-decanoyl-ACP hydro-lyase (3HAD13M14), EC 4.2.1.59
   13-methyl-3-hydroxy-tetra-decanoyl-ACP → 13-methyl-trans-tetra-dec-2-enoyl-ACP + H2O  (cytosol)
   MetaNetX MNXR27676

22. 13mtmrs2eACP[c][e]:nad[c]P+ oxidoreductase (A-specific) (EAR13M14), EC 1.3.1.10
   13-methyl-trans-tetra-dec-2-enoyl-ACP + H+ + NADPH → 13-methyl-tetra-decanoyl-ACP + NADP+  (cytosol)
   Genes: Bacillus_pseudomycoides_219298__.RAST.CDS.210
   MetaNetX MNXR27677

23. 13-methyl-tetra-decanoyl-ACPmalonyl-[acyl-carrier-protein] C-acyltransferase (decarboxylating) (3OAS13M14), EC 2.3.1.41
   13-methyl-tetra-decanoyl-ACP + H+ + Malonyl-[acyl-carrier protein] → 15-methyl-3-oxo-hexa-decanoyl-ACP + acyl carrier protein + CO2  (cytosol)
   Genes: (Bacillus_pseudomycoides_219298__.RAST.CDS.457 or Bacillus_pseudomycoides_219298__.RAST.CDS.3830) and (Bacillus_pseudomycoides_219298__.RAST.CDS.396 or Bacillus_pseudomycoides_219298__.RAST.CDS.5837 or Bacillus_pseudomycoides_219298__.RAST.CDS.3829)
   MetaNetX MNXR47566

24. 15-methyl-3-oxo-hexa-decanoyl-ACPNADP+ oxidoreductase (3OAR15M16), EC 1.1.1.100
   15-methyl-3-oxo-hexa-decanoyl-ACP + H+ + NADPH ⇌ 15-methyl-3-hydroxy-hexa-decanoyl-ACP + NADP+  (cytosol)
   Genes: Bacillus_pseudomycoides_219298__.RAST.CDS.997 or Bacillus_pseudomycoides_219298__.RAST.CDS.580 or Bacillus_pseudomycoides_219298__.RAST.CDS.5238 or Bacillus_pseudomycoides_219298__.RAST.CDS.3755 or Bacillus_pseudomycoides_219298__.RAST.CDS.4693 or Bacillus_pseudomycoides_219298__.RAST.CDS.2961 or Bacillus_pseudomycoides_219298__.RAST.CDS.1790 or Bacillus_pseudomycoides_219298__.RAST.CDS.1178 or Bacillus_pseudomycoides_219298__.RAST.CDS.4592 or Bacillus_pseudomycoides_219298__.RAST.CDS.2086
   MetaNetX MNXR27679

25. 15-methyl-3-hydroxy-hexa-decanoyl-ACP hydro-lyase (3HAD15M16), EC 4.2.1.59
   15-methyl-3-hydroxy-hexa-decanoyl-ACP → 15-methyl-trans-hexa-dec-2-enoyl-ACP + H2O  (cytosol)
   MetaNetX MNXR27680

26. 15mtpalm2eACP[c][e]:nad[c]P+ oxidoreductase (A-specific) (EAR15M16), EC 1.3.1.10
   15-methyl-trans-hexa-dec-2-enoyl-ACP + H+ + NADPH → 15-methyl-hexa-decanoyl-ACP + NADP+  (cytosol)
   Genes: Bacillus_pseudomycoides_219298__.RAST.CDS.210
   MetaNetX MNXR27681

27. 15-methyl-trans-hexa-dec-2-enoyl-ACPNAD+ oxidoreductase (A-specific) (EAR15M16x), EC 1.3.1.9
   15-methyl-trans-hexa-dec-2-enoyl-ACP + H+ + NADH → 15-methyl-hexa-decanoyl-ACP + NAD+  (cytosol)
   Genes: Bacillus_pseudomycoides_219298__.RAST.CDS.3880 or Bacillus_pseudomycoides_219298__.RAST.CDS.3864
   MetaNetX MNXR27718

28. 13-methyl-trans-tetra-dec-2-enoyl-ACPNAD+ oxidoreductase (A-specific) (EAR13M14x), EC 1.3.1.9
   13-methyl-trans-tetra-dec-2-enoyl-ACP + H+ + NADH → 13-methyl-tetra-decanoyl-ACP + NAD+  (cytosol)
   Genes: Bacillus_pseudomycoides_219298__.RAST.CDS.3880 or Bacillus_pseudomycoides_219298__.RAST.CDS.3864
   MetaNetX MNXR27717

29. 11-methyl-trans-dodec-2-enoyl-ACPNAD+ oxidoreductase (A-specific) (EAR11M12x), EC 1.3.1.9
   11-methyl-trans-dodec-2-enoyl-ACP + H+ + NADH → 11-methyl-dodecanoyl-ACP + NAD+  (cytosol)
   Genes: Bacillus_pseudomycoides_219298__.RAST.CDS.3864 or Bacillus_pseudomycoides_219298__.RAST.CDS.3880
   MetaNetX MNXR27716

30. 9-methyl-trans-dec-2-enoyl-ACPNAD+ oxidoreductase (A-specific) (EAR9M10x), EC 1.3.1.9
   9-methyl-trans-dec-2-enoyl-ACP + H+ + NADH → 9-methyl-decanoyl-ACP + NAD+  (cytosol)
   Genes: Bacillus_pseudomycoides_219298__.RAST.CDS.3880 or Bacillus_pseudomycoides_219298__.RAST.CDS.3864
   MetaNetX MNXR27715

31. 7-methyl-trans-oct-2-enoyl-ACPNAD+ oxidoreductase (A-specific) (EAR7M8x), EC 1.3.1.9
   7-methyl-trans-oct-2-enoyl-ACP + H+ + NADH → 7-methyl-octanoyl-ACP + NAD+  (cytosol)
   Genes: Bacillus_pseudomycoides_219298__.RAST.CDS.3880 or Bacillus_pseudomycoides_219298__.RAST.CDS.3864
   MetaNetX MNXR27714

32. 5-methyl-trans-hex-2-enoyl-ACPNAD+ oxidoreductase (A-specific) (EAR5M6x), EC 1.3.1.9
   5-methyl-trans-hex-2-enoyl-ACP + H+ + NADH → 5-methyl-hexanoyl-ACP + NAD+  (cytosol)
   Genes: Bacillus_pseudomycoides_219298__.RAST.CDS.3864 or Bacillus_pseudomycoides_219298__.RAST.CDS.3880
   MetaNetX MNXR27713

33. 4-methyl-3-oxo-hexanoyl-ACPmalonyl-[acyl-carrier-protein] C-acyltransferase (decarboxylating) (3OAS4M3O6), EC 2.3.1.41
   2-methylbutanoyl-ACP,2-methylbutyryl-ACP + H+ + Malonyl-[acyl-carrier protein] → 4-methyl-3-oxo-hexanoyl-ACP + acyl carrier protein + CO2  (cytosol)
   Genes: (Bacillus_pseudomycoides_219298__.RAST.CDS.3830 or Bacillus_pseudomycoides_219298__.RAST.CDS.457) and (Bacillus_pseudomycoides_219298__.RAST.CDS.3829 or Bacillus_pseudomycoides_219298__.RAST.CDS.396 or Bacillus_pseudomycoides_219298__.RAST.CDS.5837)
   MetaNetX MNXR47554

34. 4-methyl-3-oxo-hexanoyl-ACPNADP+ oxidoreductase (3OAR4M6), EC 1.1.1.100
   4-methyl-3-oxo-hexanoyl-ACP + H+ + NADPH ⇌ 4-methyl-3-hydroxy-hexanoyl-ACP + NADP+  (cytosol)
   Genes: Bacillus_pseudomycoides_219298__.RAST.CDS.2086 or Bacillus_pseudomycoides_219298__.RAST.CDS.1790 or Bacillus_pseudomycoides_219298__.RAST.CDS.4592 or Bacillus_pseudomycoides_219298__.RAST.CDS.1178 or Bacillus_pseudomycoides_219298__.RAST.CDS.2961 or Bacillus_pseudomycoides_219298__.RAST.CDS.5238 or Bacillus_pseudomycoides_219298__.RAST.CDS.580 or Bacillus_pseudomycoides_219298__.RAST.CDS.997 or Bacillus_pseudomycoides_219298__.RAST.CDS.4693 or Bacillus_pseudomycoides_219298__.RAST.CDS.3755
   MetaNetX MNXR27634

35. 4-methyl-3-hydroxy-hexanoyl-ACP hydro-lyase (3HAD4M6), EC 4.2.1.59
   4-methyl-3-hydroxy-hexanoyl-ACP → 4-methyl-trans-hex-2-enoyl-ACP + H2O  (cytosol)
   MetaNetX MNXR27635

36. 4mthex2eACP[c][e]:nad[c]P+ oxidoreductase (A-specific) (EAR4M6), EC 1.3.1.10
   4-methyl-trans-hex-2-enoyl-ACP + H+ + NADPH → 4-methyl-hexanoyl-ACP + NADP+  (cytosol)
   Genes: Bacillus_pseudomycoides_219298__.RAST.CDS.210
   MetaNetX MNXR27636

37. 4-methyl-hexanoyl-ACPmalonyl-[acyl-carrier-protein] C-acyltransferase (decarboxylating) (3OAS4M6), EC 2.3.1.41
   4-methyl-hexanoyl-ACP + H+ + Malonyl-[acyl-carrier protein] → 6-methyl-3-oxo-octanoyl-ACP + acyl carrier protein + CO2  (cytosol)
   Genes: (Bacillus_pseudomycoides_219298__.RAST.CDS.3830 or Bacillus_pseudomycoides_219298__.RAST.CDS.457) and (Bacillus_pseudomycoides_219298__.RAST.CDS.5837 or Bacillus_pseudomycoides_219298__.RAST.CDS.396 or Bacillus_pseudomycoides_219298__.RAST.CDS.3829)
   MetaNetX MNXR47555

38. 6-methyl-3-oxo-octanoyl-ACPNADP+ oxidoreductase (3OAR6M8), EC 1.1.1.100
   6-methyl-3-oxo-octanoyl-ACP + H+ + NADPH ⇌ 6-methyl-3-hydroxy-octanoyl-ACP + NADP+  (cytosol)
   Genes: Bacillus_pseudomycoides_219298__.RAST.CDS.2961 or Bacillus_pseudomycoides_219298__.RAST.CDS.580 or Bacillus_pseudomycoides_219298__.RAST.CDS.5238 or Bacillus_pseudomycoides_219298__.RAST.CDS.997 or Bacillus_pseudomycoides_219298__.RAST.CDS.4693 or Bacillus_pseudomycoides_219298__.RAST.CDS.3755 or Bacillus_pseudomycoides_219298__.RAST.CDS.2086 or Bacillus_pseudomycoides_219298__.RAST.CDS.1790 or Bacillus_pseudomycoides_219298__.RAST.CDS.4592 or Bacillus_pseudomycoides_219298__.RAST.CDS.1178
   MetaNetX MNXR27638

39. 6-methyl-3-hydroxy-octanoyl-ACP hydro-lyase (3HAD6M8), EC 4.2.1.59
   6-methyl-3-hydroxy-octanoyl-ACP → 6-methyl-trans-oct-2-enoyl-ACP + H2O  (cytosol)
   MetaNetX MNXR27639

40. 6mtoct2eACP[c][e]:nad[c]P+ oxidoreductase (A-specific) (EAR6M8), EC 1.3.1.10
   6-methyl-trans-oct-2-enoyl-ACP + H+ + NADPH → 6-methyl-octanoyl-ACP + NADP+  (cytosol)
   Genes: Bacillus_pseudomycoides_219298__.RAST.CDS.210
   MetaNetX MNXR27640

41. 6-methyl-octanoyl-ACPmalonyl-[acyl-carrier-protein] C-acyltransferase (decarboxylating) (3OAS6M8), EC 2.3.1.41
   6-methyl-octanoyl-ACP + H+ + Malonyl-[acyl-carrier protein] → 8-methyl-3-oxo-decanoyl-ACP + acyl carrier protein + CO2  (cytosol)
   Genes: (Bacillus_pseudomycoides_219298__.RAST.CDS.3829 or Bacillus_pseudomycoides_219298__.RAST.CDS.396 or Bacillus_pseudomycoides_219298__.RAST.CDS.5837) and (Bacillus_pseudomycoides_219298__.RAST.CDS.457 or Bacillus_pseudomycoides_219298__.RAST.CDS.3830)
   MetaNetX MNXR47556

42. 8-methyl-3-oxo-decanoyl-ACPNADP+ oxidoreductase (3OAR8M10), EC 1.1.1.100
   8-methyl-3-oxo-decanoyl-ACP + H+ + NADPH ⇌ 8-methyl-3-hydroxy-decanoyl-ACP + NADP+  (cytosol)
   Genes: Bacillus_pseudomycoides_219298__.RAST.CDS.580 or Bacillus_pseudomycoides_219298__.RAST.CDS.5238 or Bacillus_pseudomycoides_219298__.RAST.CDS.997 or Bacillus_pseudomycoides_219298__.RAST.CDS.4693 or Bacillus_pseudomycoides_219298__.RAST.CDS.3755 or Bacillus_pseudomycoides_219298__.RAST.CDS.2961 or Bacillus_pseudomycoides_219298__.RAST.CDS.1790 or Bacillus_pseudomycoides_219298__.RAST.CDS.4592 or Bacillus_pseudomycoides_219298__.RAST.CDS.1178 or Bacillus_pseudomycoides_219298__.RAST.CDS.2086
   MetaNetX MNXR27642

43. 8-methyl-3-hydroxy-decanoyl-ACP hydro-lyase (3HAD8M10), EC 4.2.1.59
   8-methyl-3-hydroxy-decanoyl-ACP → 8-methyl-trans-dec-2-enoyl-ACP + H2O  (cytosol)
   MetaNetX MNXR27643

44. 8mtdec2eACP[c][e]:nad[c]P+ oxidoreductase (A-specific) (EAR8M10), EC 1.3.1.10
   8-methyl-trans-dec-2-enoyl-ACP + H+ + NADPH → 8-methyl-decanoyl-ACP + NADP+  (cytosol)
   Genes: Bacillus_pseudomycoides_219298__.RAST.CDS.210
   MetaNetX MNXR27644

45. 8-methyl-decanoyl-ACPmalonyl-[acyl-carrier-protein] C-acyltransferase (decarboxylating) (3OAS8M10), EC 2.3.1.41
   8-methyl-decanoyl-ACP + H+ + Malonyl-[acyl-carrier protein] → 10-methyl-3-oxo-dodecanoyl-ACP + acyl carrier protein + CO2  (cytosol)
   Genes: (Bacillus_pseudomycoides_219298__.RAST.CDS.3830 or Bacillus_pseudomycoides_219298__.RAST.CDS.457) and (Bacillus_pseudomycoides_219298__.RAST.CDS.3829 or Bacillus_pseudomycoides_219298__.RAST.CDS.396 or Bacillus_pseudomycoides_219298__.RAST.CDS.5837)
   MetaNetX MNXR47557

46. 10-methyl-3-oxo-dodecanoyl-ACPNADP+ oxidoreductase (3OAR10M12), EC 1.1.1.100
   10-methyl-3-oxo-dodecanoyl-ACP + H+ + NADPH ⇌ 10-methyl-3-hydroxy-dodecanoyl-ACP + NADP+  (cytosol)
   Genes: Bacillus_pseudomycoides_219298__.RAST.CDS.1790 or Bacillus_pseudomycoides_219298__.RAST.CDS.1178 or Bacillus_pseudomycoides_219298__.RAST.CDS.4592 or Bacillus_pseudomycoides_219298__.RAST.CDS.2086 or Bacillus_pseudomycoides_219298__.RAST.CDS.997 or Bacillus_pseudomycoides_219298__.RAST.CDS.5238 or Bacillus_pseudomycoides_219298__.RAST.CDS.580 or Bacillus_pseudomycoides_219298__.RAST.CDS.3755 or Bacillus_pseudomycoides_219298__.RAST.CDS.4693 or Bacillus_pseudomycoides_219298__.RAST.CDS.2961
   MetaNetX MNXR27646

47. 10-methyl-3-hydroxy-dodecanoyl-ACP hydro-lyase (3HAD10M12), EC 4.2.1.59
   10-methyl-3-hydroxy-dodecanoyl-ACP → 10-methyl-trans-dodec-2-enoyl-ACP + H2O  (cytosol)
   MetaNetX MNXR27647

48. 10mtddec2eACP[c][e]:nad[c]P+ oxidoreductase (A-specific) (EAR10M12), EC 1.3.1.10
   10-methyl-trans-dodec-2-enoyl-ACP + H+ + NADPH → 10-methyl-dodecanoyl-ACP + NADP+  (cytosol)
   Genes: Bacillus_pseudomycoides_219298__.RAST.CDS.210
   MetaNetX MNXR27648

49. 10-methyl-dodecanoyl-ACPmalonyl-[acyl-carrier-protein] C-acyltransferase (decarboxylating) (3OAS10M12), EC 2.3.1.41
   10-methyl-dodecanoyl-ACP + H+ + Malonyl-[acyl-carrier protein] → 12-methyl-3-oxo-tetra-decanoyl-ACP + acyl carrier protein + CO2  (cytosol)
   Genes: (Bacillus_pseudomycoides_219298__.RAST.CDS.457 or Bacillus_pseudomycoides_219298__.RAST.CDS.3830) and (Bacillus_pseudomycoides_219298__.RAST.CDS.3829 or Bacillus_pseudomycoides_219298__.RAST.CDS.396 or Bacillus_pseudomycoides_219298__.RAST.CDS.5837)
   MetaNetX MNXR47558

50. 12-methyl-3-oxo-tetra-decanoyl-ACPNADP+ oxidoreductase (3OAR12M14), EC 1.1.1.100
   12-methyl-3-oxo-tetra-decanoyl-ACP + H+ + NADPH ⇌ 12-methyl-3-hydroxy-tetra-decanoyl-ACP + NADP+  (cytosol)
   Genes: Bacillus_pseudomycoides_219298__.RAST.CDS.4693 or Bacillus_pseudomycoides_219298__.RAST.CDS.3755 or Bacillus_pseudomycoides_219298__.RAST.CDS.997 or Bacillus_pseudomycoides_219298__.RAST.CDS.5238 or Bacillus_pseudomycoides_219298__.RAST.CDS.580 or Bacillus_pseudomycoides_219298__.RAST.CDS.2961 or Bacillus_pseudomycoides_219298__.RAST.CDS.1178 or Bacillus_pseudomycoides_219298__.RAST.CDS.4592 or Bacillus_pseudomycoides_219298__.RAST.CDS.1790 or Bacillus_pseudomycoides_219298__.RAST.CDS.2086
   MetaNetX MNXR27650

51. 12-methyl-3-hydroxy-tetra-decanoyl-ACP hydro-lyase (3HAD12M14), EC 4.2.1.59
   12-methyl-3-hydroxy-tetra-decanoyl-ACP → 12-methyl-trans-tetra-dec-2-enoyl-ACP + H2O  (cytosol)
   MetaNetX MNXR27651

52. 12mtmrs2eACP[c][e]:nad[c]P+ oxidoreductase (A-specific) (EAR12M14), EC 1.3.1.10
   12-methyl-trans-tetra-dec-2-enoyl-ACP + H+ + NADPH → 12-methyl-tetra-decanoyl-ACP + NADP+  (cytosol)
   Genes: Bacillus_pseudomycoides_219298__.RAST.CDS.210
   MetaNetX MNXR27652

53. 12-methyl-tetra-decanoyl-ACPmalonyl-[acyl-carrier-protein] C-acyltransferase (decarboxylating) (3OAS12M14), EC 2.3.1.41
   12-methyl-tetra-decanoyl-ACP + H+ + Malonyl-[acyl-carrier protein] → 14-methyl-3-oxo-hexa-decanoyl-ACP + acyl carrier protein + CO2  (cytosol)
   Genes: (Bacillus_pseudomycoides_219298__.RAST.CDS.3829 or Bacillus_pseudomycoides_219298__.RAST.CDS.396 or Bacillus_pseudomycoides_219298__.RAST.CDS.5837) and (Bacillus_pseudomycoides_219298__.RAST.CDS.3830 or Bacillus_pseudomycoides_219298__.RAST.CDS.457)
   MetaNetX MNXR47559

54. 14-methyl-3-oxo-hexa-decanoyl-ACPNADP+ oxidoreductase (3OAR14M16), EC 1.1.1.100
   14-methyl-3-oxo-hexa-decanoyl-ACP + H+ + NADPH ⇌ 14-methyl-3-hydroxy-hexa-decanoyl-ACP + NADP+  (cytosol)
   Genes: Bacillus_pseudomycoides_219298__.RAST.CDS.997 or Bacillus_pseudomycoides_219298__.RAST.CDS.580 or Bacillus_pseudomycoides_219298__.RAST.CDS.5238 or Bacillus_pseudomycoides_219298__.RAST.CDS.4693 or Bacillus_pseudomycoides_219298__.RAST.CDS.3755 or Bacillus_pseudomycoides_219298__.RAST.CDS.2961 or Bacillus_pseudomycoides_219298__.RAST.CDS.1790 or Bacillus_pseudomycoides_219298__.RAST.CDS.1178 or Bacillus_pseudomycoides_219298__.RAST.CDS.4592 or Bacillus_pseudomycoides_219298__.RAST.CDS.2086
   MetaNetX MNXR27654

55. 14-methyl-3-hydroxy-hexa-decanoyl-ACP hydro-lyase (3HAD14M16), EC 4.2.1.59
   14-methyl-3-hydroxy-hexa-decanoyl-ACP → 14-methyl-trans-hexa-dec-2-enoyl-ACP + H2O  (cytosol)
   MetaNetX MNXR27655

56. 14mtpalm2eACP[c][e]:nad[c]P+ oxidoreductase (A-specific) (EAR14M16), EC 1.3.1.10
   14-methyl-trans-hexa-dec-2-enoyl-ACP + H+ + NADPH → 14-methyl-hexa-decanoyl-ACP + NADP+  (cytosol)
   Genes: Bacillus_pseudomycoides_219298__.RAST.CDS.210
   MetaNetX MNXR27656

57. 14-methyl-trans-hexa-dec-2-enoyl-ACPNAD+ oxidoreductase (A-specific) (EAR14M16x), EC 1.3.1.9
   14-methyl-trans-hexa-dec-2-enoyl-ACP + H+ + NADH → 14-methyl-hexa-decanoyl-ACP + NAD+  (cytosol)
   Genes: Bacillus_pseudomycoides_219298__.RAST.CDS.3880 or Bacillus_pseudomycoides_219298__.RAST.CDS.3864
   MetaNetX MNXR27712

58. 12-methyl-trans-tetra-dec-2-enoyl-ACPNAD+ oxidoreductase (A-specific) (EAR12M14x), EC 1.3.1.9
   12-methyl-trans-tetra-dec-2-enoyl-ACP + H+ + NADH → 12-methyl-tetra-decanoyl-ACP + NAD+  (cytosol)
   Genes: Bacillus_pseudomycoides_219298__.RAST.CDS.3864 or Bacillus_pseudomycoides_219298__.RAST.CDS.3880
   MetaNetX MNXR27711

59. 10-methyl-trans-dodec-2-enoyl-ACPNAD+ oxidoreductase (A-specific) (EAR10M12x), EC 1.3.1.9
   10-methyl-trans-dodec-2-enoyl-ACP + H+ + NADH → 10-methyl-dodecanoyl-ACP + NAD+  (cytosol)
   Genes: Bacillus_pseudomycoides_219298__.RAST.CDS.3864 or Bacillus_pseudomycoides_219298__.RAST.CDS.3880
   MetaNetX MNXR27710

60. 8-methyl-trans-dec-2-enoyl-ACPNAD+ oxidoreductase (A-specific) (EAR8M10x), EC 1.3.1.9
   8-methyl-trans-dec-2-enoyl-ACP + H+ + NADH → 8-methyl-decanoyl-ACP + NAD+  (cytosol)
   Genes: Bacillus_pseudomycoides_219298__.RAST.CDS.3864 or Bacillus_pseudomycoides_219298__.RAST.CDS.3880
   MetaNetX MNXR27709

61. 6-methyl-trans-oct-2-enoyl-ACPNAD+ oxidoreductase (A-specific) (EAR6M8x), EC 1.3.1.9
   6-methyl-trans-oct-2-enoyl-ACP + H+ + NADH → 6-methyl-octanoyl-ACP + NAD+  (cytosol)
   Genes: Bacillus_pseudomycoides_219298__.RAST.CDS.3864 or Bacillus_pseudomycoides_219298__.RAST.CDS.3880
   MetaNetX MNXR27708

62. 4-methyl-trans-hex-2-enoyl-ACPNAD+ oxidoreductase (A-specific) (EAR4M6x), EC 1.3.1.9
   4-methyl-trans-hex-2-enoyl-ACP + H+ + NADH → 4-methyl-hexanoyl-ACP + NAD+  (cytosol)
   Genes: Bacillus_pseudomycoides_219298__.RAST.CDS.3880 or Bacillus_pseudomycoides_219298__.RAST.CDS.3864
   MetaNetX MNXR27707

63. enoyl-[acyl-carrier-protein] reductase (NADH) (n-C10:0) (EAR100x), EC 1.3.1.9
   H+ + NADH + trans-Dec-2-enoyl-[acyl-carrier protein] → Decanoyl-ACP (n-C10:0ACP) + NAD+  (cytosol)
   Genes: Bacillus_pseudomycoides_219298__.RAST.CDS.3880 or Bacillus_pseudomycoides_219298__.RAST.CDS.3864
   MetaNetX MNXR68768

64. 3-oxoacyl-[acyl-carrier-protein] synthase (n-C12:0) (3OAS120), EC 2.3.1.41
   Decanoyl-ACP (n-C10:0ACP) + H+ + Malonyl-[acyl-carrier protein] → 3-Oxododecanoyl-[acyl-carrier protein] + acyl carrier protein + CO2  (cytosol)
   Genes: (Bacillus_pseudomycoides_219298__.RAST.CDS.3830 or Bacillus_pseudomycoides_219298__.RAST.CDS.457) and (Bacillus_pseudomycoides_219298__.RAST.CDS.3829 or Bacillus_pseudomycoides_219298__.RAST.CDS.396 or Bacillus_pseudomycoides_219298__.RAST.CDS.5837)
   MetaNetX MNXR81381

65. 3-oxoacyl-[acyl-carrier-protein] reductase (n-C12:0) (3OAR120), EC 1.1.1.100
   3-Oxododecanoyl-[acyl-carrier protein] + H+ + NADPH ⇌ (R)-3-Hydroxydodecanoyl-[acyl-carrier protein] + NADP+  (cytosol)
   Genes: Bacillus_pseudomycoides_219298__.RAST.CDS.1790 or Bacillus_pseudomycoides_219298__.RAST.CDS.4592 or Bacillus_pseudomycoides_219298__.RAST.CDS.1178 or Bacillus_pseudomycoides_219298__.RAST.CDS.2086 or Bacillus_pseudomycoides_219298__.RAST.CDS.5238 or Bacillus_pseudomycoides_219298__.RAST.CDS.580 or Bacillus_pseudomycoides_219298__.RAST.CDS.997 or Bacillus_pseudomycoides_219298__.RAST.CDS.3755 or Bacillus_pseudomycoides_219298__.RAST.CDS.4693 or Bacillus_pseudomycoides_219298__.RAST.CDS.2961
   MetaNetX MNXR68184

66. enoyl-[acyl-carrier-protein] reductase (NADPH) (n-C10:0) (EAR100y), EC 1.3.1.10
   H+ + NADPH + trans-Dec-2-enoyl-[acyl-carrier protein] → Decanoyl-ACP (n-C10:0ACP) + NADP+  (cytosol)
   Genes: Bacillus_pseudomycoides_219298__.RAST.CDS.210
   MetaNetX MNXR68769

67. 10mtundec2eACP[c][e]:nad[c]P+ oxidoreductase (A-specific) (EAR10M11), EC 1.3.1.10
   10-methyl-trans-undec-2-enoyl-ACP + H+ + NADPH → 10-methyl-undecanoyl-ACP + NADP+  (cytosol)
   Genes: Bacillus_pseudomycoides_219298__.RAST.CDS.210
   MetaNetX MNXR27698

68. 10-methyl-undecanoyl-ACPmalonyl-[acyl-carrier-protein] C-acyltransferase (decarboxylating) (3OAS10M11), EC 2.3.1.41
   10-methyl-undecanoyl-ACP + H+ + Malonyl-[acyl-carrier protein] → 12-methyl-3-oxo-tridecanoyl-ACP + acyl carrier protein + CO2  (cytosol)
   Genes: (Bacillus_pseudomycoides_219298__.RAST.CDS.396 or Bacillus_pseudomycoides_219298__.RAST.CDS.5837 or Bacillus_pseudomycoides_219298__.RAST.CDS.3829) and (Bacillus_pseudomycoides_219298__.RAST.CDS.3830 or Bacillus_pseudomycoides_219298__.RAST.CDS.457)
   MetaNetX MNXR47572

69. 12-methyl-3-oxo-tridecanoyl-ACPNADP+ oxidoreductase (3OAR12M13), EC 1.1.1.100
   12-methyl-3-oxo-tridecanoyl-ACP + H+ + NADPH ⇌ 12-methyl-3-hydroxy-tridecanoyl-ACP + NADP+  (cytosol)
   Genes: Bacillus_pseudomycoides_219298__.RAST.CDS.1790 or Bacillus_pseudomycoides_219298__.RAST.CDS.4592 or Bacillus_pseudomycoides_219298__.RAST.CDS.1178 or Bacillus_pseudomycoides_219298__.RAST.CDS.2086 or Bacillus_pseudomycoides_219298__.RAST.CDS.580 or Bacillus_pseudomycoides_219298__.RAST.CDS.5238 or Bacillus_pseudomycoides_219298__.RAST.CDS.997 or Bacillus_pseudomycoides_219298__.RAST.CDS.3755 or Bacillus_pseudomycoides_219298__.RAST.CDS.4693 or Bacillus_pseudomycoides_219298__.RAST.CDS.2961
   MetaNetX MNXR27700

70. 10-methyl-trans-undec-2-enoyl-ACPNAD+ oxidoreductase (A-specific) (EAR10M11x), EC 1.3.1.9
   10-methyl-trans-undec-2-enoyl-ACP + H+ + NADH → 10-methyl-undecanoyl-ACP + NAD+  (cytosol)
   Genes: Bacillus_pseudomycoides_219298__.RAST.CDS.3864 or Bacillus_pseudomycoides_219298__.RAST.CDS.3880
   MetaNetX MNXR27722

71. enoyl-[acyl-carrier-protein] reductase (NADH) (n-C12:0) (EAR120x), EC 1.3.1.9
   H+ + NADH + trans-Dodec-2-enoyl-[acyl-carrier protein] → Dodecanoyl-ACP (n-C12:0ACP) + NAD+  (cytosol)
   Genes: Bacillus_pseudomycoides_219298__.RAST.CDS.3880 or Bacillus_pseudomycoides_219298__.RAST.CDS.3864
   MetaNetX MNXR68770

72. 3-oxoacyl-[acyl-carrier-protein] synthase (n-C14:0) (3OAS140), EC 2.3.1.41
   Dodecanoyl-ACP (n-C12:0ACP) + H+ + Malonyl-[acyl-carrier protein] → 3-Oxotetradecanoyl-[acyl-carrier protein] + acyl carrier protein + CO2  (cytosol)
   Genes: (Bacillus_pseudomycoides_219298__.RAST.CDS.5837 or Bacillus_pseudomycoides_219298__.RAST.CDS.396 or Bacillus_pseudomycoides_219298__.RAST.CDS.3829) and (Bacillus_pseudomycoides_219298__.RAST.CDS.3830 or Bacillus_pseudomycoides_219298__.RAST.CDS.457)
   MetaNetX MNXR81382

73. 3-oxoacyl-[acyl-carrier-protein] reductase (n-C14:0) (3OAR140), EC 1.1.1.100
   3-Oxotetradecanoyl-[acyl-carrier protein] + H+ + NADPH ⇌ (R)-3-Hydroxytetradecanoyl-[acyl-carrier protein] + NADP+  (cytosol)
   Genes: Bacillus_pseudomycoides_219298__.RAST.CDS.2961 or Bacillus_pseudomycoides_219298__.RAST.CDS.4693 or Bacillus_pseudomycoides_219298__.RAST.CDS.3755 or Bacillus_pseudomycoides_219298__.RAST.CDS.5238 or Bacillus_pseudomycoides_219298__.RAST.CDS.580 or Bacillus_pseudomycoides_219298__.RAST.CDS.997 or Bacillus_pseudomycoides_219298__.RAST.CDS.2086 or Bacillus_pseudomycoides_219298__.RAST.CDS.4592 or Bacillus_pseudomycoides_219298__.RAST.CDS.1178 or Bacillus_pseudomycoides_219298__.RAST.CDS.1790
   MetaNetX MNXR68185